Aromatic Compound degradation in Tranquillimonas alkanivorans DSM 19547
Subsystem of EMBL GEMs Tranquillimonas alkanivorans DSM 19547, a genome-scale metabolic model of Tranquillimonas alkanivorans DSM 19547. It holds 7 reactions and 7 genes.
The model file names no subsystems; reactions are grouped by the subsystem or pathway that their identifiers have in BiGG, VMH, KEGG or MetaCyc, so a group may be only a fragment of its pathway.

1. Benzoylsuccinyl-CoA thiolase
   Coenzyme A + 4 H+ + O-Succinylbenzoyl-CoA <=> Succinyl-CoA + Benzoyl-CoA  (cytosol)

2. Benzyl alcohol dehydrogenase, EC 1.1.1.90
   Nicotinamide adenine dinucleotide + Benzyl alcohol <=> H+ + Nicotinamide adenine dinucleotide - reduced + Benzaldehyde  (cytosol)
   Genes: WP_093421920.1

3. Benzaldehyde dehydrogenase, EC 1.2.1.29
   H2O + Nicotinamide adenine dinucleotide + Benzaldehyde => 2 H+ + Nicotinamide adenine dinucleotide - reduced + Benzoate  (cytosol)
   Genes: WP_093419092.1

4. Benzoate CoA ligase, EC 6.2.1.25
   ATP + Coenzyme A + 4 H+ + Benzoate => AMP + Diphosphate + Benzoyl-CoA  (cytosol)
   Genes: WP_093424650.1

5. VNDH 2, EC 1.2.1.64
   H2O + Nicotinamide adenine dinucleotide + 4-Hydroxybenzaldehyde => 4-Hydroxybenzoate + 2 H+ + Nicotinamide adenine dinucleotide - reduced  (cytosol)
   Genes: WP_093418057.1 or WP_093419092.1

6. 4-hydroxybenzoate--coenzyme A ligase, EC 6.2.1.27
   4-Hydroxybenzoate + ATP + Coenzyme A => AMP + Diphosphate + 4 hydroxybenoyl CoA  (cytosol)
   Genes: WP_093424650.1

7. 4-hydroxybenzoylCoA reducatse
   6 H+ + 4 hydroxybenoyl CoA + Ferredoxin (reduced form 4:2) => H2O + Benzoyl-CoA + Ferredoxin (oxidized form 4:2)  (cytosol)
   Genes: WP_093421676.1 and WP_093422292.1 and WP_093425324.1